Organism: Rouxiella badensis. Proteins placed by automatic annotation (unreviewed entries).

Sub-pathway: (R,R)-butane-2,3-diol from pyruvate
Step 2 of 3: acetolactate decarboxylase (EC 4.1.1.5). Genes: BS640_18340 (A0A1X0WB89)
  (2S)-2-acetolactate + H(+) = (R)-acetoin + CO2 [RHEA:21580]

Pathway: (R,R)-butane-2,3-diol biosynthesis (polyol metabolism) in Rouxiella badensis.
